Organism: Chlamydomonas reinhardtii
Source: MapMan bin assignment (MapMan 3, JGI v5.5)

Degradation (1):
CHLRE_08g376800v5

MapMan bin: protein > synthesis > initiation;lipid metabolism
Parent bin: protein > synthesis
Child terms with annotated genes: protein > synthesis > initiation;lipid metabolism > lipid degradation (1)
